Cysteine and methionine metabolism - Brevundimonas subvibrioides
KEGG pathway bsb00270
Organism: Brevundimonas subvibrioides (Prokaryotes > Bacteria > Alphaproteobacteria > Brevundimonas)
Derived from the reference map by orthology, which does not show that the pathway is active here.
Class: Metabolism > Amino acid metabolism

Cysteine and methionine are sulfur-containing amino acids. Cysteine is synthesized from serine through different pathways in different organism groups. In bacteria and plants, cysteine is converted from serine (via acetylserine) by transfer of hydrogen sulfide. In animals, methionine-derived homocysteine is used as sulfur source and its condensation product with serine (cystathionine) is converted to cysteine. Cysteine is metabolized to pyruvate in multiple routes. Methionine is an essential amino acid, which animals cannot synthesize. In bacteria and plants, methionine is synthesized from aspartate. S-Adenosylmethionine (SAM), synthesized from methionine and ATP, is a methyl group donor in many important transfer reactions including DNA methylation for regulation of gene expression. SAM may also be used to regenerate methionine in the methionine salvage pathway.

Methionine biosynthesis, aspartate => homoserine => methionine (module M00017, complete in this genome)
1. L-Aspartate => 4-Phospho-L-aspartate. ATP + L-Aspartate <=> ADP + 4-Phospho-L-aspartate (R00480, EC 2.7.2.4). Catalysed by aspartate kinase: Bresu_0312.
2. 4-Phospho-L-aspartate => L-Aspartate 4-semialdehyde. L-Aspartate 4-semialdehyde + Orthophosphate + NADP+ <=> 4-Phospho-L-aspartate + NADPH + H+ (R02291, EC 1.2.1.11). Catalysed by aspartate-semialdehyde dehydrogenase: Bresu_0445.
3. L-Aspartate 4-semialdehyde <=> L-Homoserine. L-Homoserine + NAD+ <=> L-Aspartate 4-semialdehyde + NADH + H+ (R01773, EC 1.1.1.3). Catalysed by homoserine dehydrogenase: Bresu_1068. Alternatively: L-Homoserine + NADP+ <=> L-Aspartate 4-semialdehyde + NADPH + H+ (R01775, EC 1.1.1.3). Catalysed by homoserine dehydrogenase: Bresu_1068.
4. L-Homoserine <=> O-Succinyl-L-homoserine. Succinyl-CoA + L-Homoserine <=> CoA + O-Succinyl-L-homoserine (R01777, EC 2.3.1.46). Catalysed by homoserine O-acetyltransferase/O-succinyltransferase: Bresu_1067.
5. O-Succinyl-L-homoserine => L-Cystathionine. O-Succinyl-L-homoserine + L-Cysteine <=> L-Cystathionine + Succinate (R03260, EC 2.5.1.48). Catalysed by cystathionine gamma-synthase: Bresu_1066.
6. From the product of step 3: L-Homoserine => O-Phospho-L-homoserine. Reaction R01771. No gene is listed for this step.
7. O-Phospho-L-homoserine => L-Cystathionine. Reaction R13363. No gene is listed for this step.
8. L-Cystathionine => L-Homocysteine. L-Cystathionine + H2O <=> L-Homocysteine + Ammonia + Pyruvate (R01286, EC 4.4.1.13). Catalysed by cysteine-S-conjugate beta-lyase: Bresu_1917.
9. L-Homocysteine => L-Methionine. 5-Methyltetrahydrofolate + L-Homocysteine <=> Tetrahydrofolate + L-Methionine (R00946, EC 2.1.1.13). Catalysed by 5-methyltetrahydrofolate--homocysteine methyltransferase: Bresu_2319, Bresu_2320. Alternatively: 5-Methyltetrahydropteroyltri-L-glutamate + L-Homocysteine <=> Tetrahydropteroyltri-L-glutamate + L-Methionine (R04405, EC 2.1.1.14). Catalysed by 5-methyltetrahydropteroyltriglutamate--homocysteine methyltransferase: Bresu_2122.

Methionine degradation (module M00035, complete in this genome)
1. L-Methionine => S-Adenosyl-L-methionine. Orthophosphate + Diphosphate + S-Adenosyl-L-methionine <=> ATP + L-Methionine + H2O (R00177, EC 2.5.1.6). Catalysed by S-adenosylmethionine synthetase: Bresu_0389.
2. S-Adenosyl-L-methionine => S-Adenosyl-L-homocysteine. S-Adenosyl-L-methionine + DNA cytosine <=> S-Adenosyl-L-homocysteine + 5-Methylcytosine in DNA (R04858, EC 2.1.1.37). Catalysed by DNA (cytosine-5)-methyltransferase 1: Bresu_0174, Bresu_2033.
3. S-Adenosyl-L-homocysteine => L-Homocysteine. S-Adenosyl-L-homocysteine + H2O <=> Adenosine + L-Homocysteine (R00192, EC 3.13.2.1). Catalysed by adenosylhomocysteinase: Bresu_0035.
4. L-Serine + L-Homocysteine => L-Cystathionine. L-Serine + L-Homocysteine <=> L-Cystathionine + H2O (R01290, EC 4.2.1.22). Catalysed by cystathionine beta-synthase: Bresu_1606.

Cysteine biosynthesis, serine => cysteine (module M00021, complete in this genome)
1. L-Serine <=> O-Acetyl-L-serine. L-Serine + Acetyl-CoA <=> O-Acetyl-L-serine + CoA (R00586, EC 2.3.1.30). Catalysed by serine O-acetyltransferase: Bresu_1619.
2. O-Acetyl-L-serine + Hydrogen sulfide => L-Cysteine. O-Acetyl-L-serine + Hydrogen sulfide <=> L-Cysteine + Acetate (R00897, EC 2.5.1.47). Catalysed by cysteine synthase: Bresu_1204, Bresu_1499.

Further reactions
5'-Methylthioadenosine => 5-Methylthio-D-ribose. 5'-Methylthioadenosine + H2O <=> Adenine + 5-Methylthio-D-ribose (R01401, EC 3.2.2.9). Catalysed by adenosylhomocysteine nucleosidase: Bresu_1637.
5'-Methylthioadenosine => S-Methyl-5-thio-D-ribose 1-phosphate. 5'-Methylthioadenosine + Orthophosphate <=> Adenine + S-Methyl-5-thio-D-ribose 1-phosphate (R01402, EC 2.4.2.28). Catalysed by purine-nucleoside/S-methyl-5'-thioadenosine phosphorylase / adenosine deaminase: Bresu_2832.
S-Adenosyl-L-homocysteine => S-Ribosyl-L-homocysteine. S-Adenosyl-L-homocysteine + H2O <=> S-Ribosyl-L-homocysteine + Adenine (R00194, EC 3.2.2.9). Catalysed by adenosylhomocysteine nucleosidase: Bresu_1637.
L-Cystathionine <=> L-Cysteine. L-Cystathionine + H2O <=> L-Cysteine + Ammonia + 2-Oxobutanoate (R01001, EC 4.4.1.1). Catalysed by cystathionine gamma-lyase: Bresu_1607.
L-Homoserine => O-Acetyl-L-homoserine. Acetyl-CoA + L-Homoserine <=> CoA + O-Acetyl-L-homoserine (R01776, EC 2.3.1.31). Catalysed by homoserine O-acetyltransferase/O-succinyltransferase: Bresu_1067.
O-Acetyl-L-homoserine => L-Homocysteine. O-Acetyl-L-homoserine + Thiosulfate + Thioredoxin + H+ <=> L-Homocysteine + Sulfite + Thioredoxin disulfide + Acetate (R02026). Catalysed by cystathionine gamma-synthase: Bresu_1066.
O-Acetyl-L-homoserine => L-Cystathionine. O-Acetyl-L-homoserine + L-Cysteine <=> L-Cystathionine + Acetate (R03217, EC 2.5.1.48). Catalysed by cystathionine gamma-synthase: Bresu_1066.
O-Succinyl-L-homoserine => 2-Oxobutanoate. O-Succinyl-L-homoserine + H2O <=> 2-Oxobutanoate + Succinate + Ammonia (R00999, EC 2.5.1.48). Catalysed by cystathionine gamma-synthase: Bresu_1066.
2-Oxobutanoate <=> (S)-2-Aminobutanoate. (S)-2-Aminobutanoate + 2-Oxoglutarate <=> 2-Oxobutanoate + L-Glutamate (R10991, EC 2.6.1.42). Catalysed by branched-chain amino acid aminotransferase: Bresu_2823.
(S)-2-Aminobutanoate => gamma-L-Glutamyl-L-2-aminobutyrate. ATP + L-Glutamate + (S)-2-Aminobutanoate <=> ADP + Orthophosphate + gamma-L-Glutamyl-L-2-aminobutyrate (R10993, EC 6.3.2.2). Catalysed by glutamate---cysteine ligase: Bresu_0826.
gamma-L-Glutamyl-L-2-aminobutyrate => Ophthalmate. ATP + gamma-L-Glutamyl-L-2-aminobutyrate + Glycine <=> ADP + Orthophosphate + Ophthalmate (R10994, EC 6.3.2.3). Catalysed by glutathione synthase: Bresu_0515.
O-Succinyl-L-homoserine => L-Homocysteine. O-Succinyl-L-homoserine + Hydrogen sulfide <=> L-Homocysteine + Succinate (R01288, EC 2.5.1.48). Catalysed by cystathionine gamma-synthase: Bresu_1066.
L-Cysteine <=> Pyruvate. L-Cysteine + H2O <=> Hydrogen sulfide + Pyruvate + Ammonia (R00782, EC 4.4.1.1, 4.4.1.13). Catalysed by cystathionine gamma-lyase: Bresu_1607; cysteine-S-conjugate beta-lyase: Bresu_1917.
3-Sulfino-L-alanine => 3-Sulfinylpyruvate. 3-Sulfino-L-alanine + 2-Oxoglutarate <=> 3-Sulfinylpyruvate + L-Glutamate (R02619, EC 2.6.1.1). Catalysed by aspartate aminotransferase: Bresu_2302.
Mercaptopyruvate => Pyruvate. Mercaptopyruvate + Thioredoxin <=> Hydrogen sulfide + Pyruvate + Thioredoxin disulfide (R03105, EC 2.8.1.2). Catalysed by thiosulfate/3-mercaptopyruvate sulfurtransferase: Bresu_1920.
L-Cysteine <=> Mercaptopyruvate. L-Cysteine + 2-Oxoglutarate <=> Mercaptopyruvate + Glutamate (R00896, EC 2.6.1.1). Catalysed by aspartate aminotransferase: Bresu_2302.
L-Cysteate <=> 3-Sulfopyruvate. L-Cysteate + 2-Oxoglutarate <=> 3-Sulfopyruvate + L-Glutamate (R02433, EC 2.6.1.1). Catalysed by aspartate aminotransferase: Bresu_2302.
L-Cysteate => HSO3- + Pyruvate. L-Cysteate + H2O <=> Pyruvate + HSO3- + Ammonia (R07634, EC 4.4.1.25). Catalysed by L-cysteate sulfo-lyase: Bresu_3207.
L-Cystine => Thiocysteine. L-Cystine + H2O <=> Pyruvate + Ammonia + Thiocysteine (R02408, EC 4.4.1.1, 4.4.1.13). Catalysed by cystathionine gamma-lyase: Bresu_1607; cysteine-S-conjugate beta-lyase: Bresu_1917.
O-Phospho-L-serine <=> 3-Phosphonooxypyruvate. O-Phospho-L-serine + 2-Oxoglutarate <=> 3-Phosphonooxypyruvate + L-Glutamate (R04173, EC 2.6.1.52). Catalysed by phosphoserine aminotransferase: Bresu_1274.
3-Phosphonooxypyruvate <=> 3-Phospho-D-glycerate. 3-Phospho-D-glycerate + NAD+ <=> 3-Phosphonooxypyruvate + NADH + H+ (R01513, EC 1.1.1.95). Catalysed by D-3-phosphoglycerate dehydrogenase / 2-oxoglutarate reductase: Bresu_1707.
O-Phospho-L-serine => L-Cysteine. O-Phospho-L-serine + Hydrogen sulfide <=> L-Cysteine + Orthophosphate (R07274, EC 2.5.1.47). Catalysed by cysteine synthase: Bresu_1204, Bresu_1499.
L-Methionine S-oxide => L-Methionine. L-Methionine + Thioredoxin disulfide + H2O <=> L-Methionine S-oxide + Thioredoxin (R02025, EC 1.8.4.14). Catalysed by L-methionine (R)-S-oxide reductase: Bresu_2759.
(2R)-3-Sulfolactate <=> 3-Sulfopyruvate. (2R)-3-Sulfolactate + NAD+ <=> 3-Sulfopyruvate + NADH + H+ (R07136, EC 1.1.1.37). Catalysed by malate dehydrogenase: Bresu_0442.
D-Cysteate + H2O <=> Pyruvate + HSO3- + Ammonia (R13759). Catalysed by L-cysteate sulfo-lyase: Bresu_3207.

Modules complete in this genome
Cysteine biosynthesis, serine => cysteine (M00021)
Methionine degradation (M00035)
Cysteine biosynthesis, homocysteine + serine => cysteine (M00338)
Methionine biosynthesis, aspartate => homoserine => methionine (M00017)
